Pathway: Taurine and hypotaurine metabolism - Cajanus cajan (pigeon pea)
KEGG pathway ccaj00430
Organism: Cajanus cajan (pigeon pea) (Eukaryotes > Plants > Eudicots > Pea family)
Genes are placed on KEGG's reference pathway by orthology. The organism may not use every step.
Class: Metabolism > Metabolism of other amino acids

[Reactions]
- L-Cysteate => Taurine. L-Cysteate <=> Taurine + CO2 (R01682, EC 4.1.1.15). Catalysed by glutamate decarboxylase: 109790243, 109796053, 109796723, 109805055, 109805069, 109812109, 109814176, 109817652.
- Taurine => 5-L-Glutamyl-taurine. (5-L-Glutamyl)-peptide + Taurine <=> Peptide + 5-L-Glutamyl-taurine (R01687, EC 2.3.2.2). Catalysed by gamma-glutamyltranspeptidase / glutathione hydrolase / leukotriene-C4 hydrolase: 109796046, GGT4 (109804318).
- 3-Sulfino-L-alanine => Hypotaurine. 3-Sulfino-L-alanine <=> Hypotaurine + CO2 (R02466, EC 4.1.1.15). Catalysed by glutamate decarboxylase: 109790243, 109796053, 109796723, 109805055, 109805069, 109812109, 109814176, 109817652.
- Hypotaurine => Taurine. Hypotaurine + NADPH + H+ + Oxygen <=> Taurine + NADP+ + H2O (R12959, EC 1.8.1.-). Catalysed by dimethylaniline monooxygenase (N-oxide forming) / hypotaurine monooxygenase: 109791827, 109807584, 109816938, 109817456.
